A KEGG organism pathway
Organism: Streptomyces violascens (Prokaryotes > Bacteria > Actinomycetota > Streptomyces)
Derived from the reference map by orthology, which does not show that the pathway is active here.

## Reaction sequence 1
(1) Propanoyl-CoA => (S)-Methylmalonyl-CoA. ATP + Propanoyl-CoA + HCO3- <=> ADP + Orthophosphate + (S)-Methylmalonyl-CoA (R01859, EC 6.4.1.3). Catalysed by acetyl-CoA/propionyl-CoA/long-chain acyl-CoA carboxylase, biotin carboxylase, biotin carboxyl carrier protein: HWN34_20310; propionyl-CoA/long-chain acyl-CoA carboxylase carboxyl transferase subunit: HWN34_20335; acyl-CoA carboxylase epsilon subunit: HWN34_20330.
(2) (S)-Methylmalonyl-CoA <=> (R)-Methylmalonyl-CoA. (R)-Methylmalonyl-CoA <=> (S)-Methylmalonyl-CoA (R02765, EC 5.1.99.1). Catalysed by methylmalonyl-CoA/ethylmalonyl-CoA epimerase: mce (HWN34_07875).
(3) (R)-Methylmalonyl-CoA <=> Succinyl-CoA (R00833, EC 5.4.99.2). Catalysed by methylmalonyl-CoA mutase: scpA (HWN34_23575), HWN34_23580.

## Further reactions
* Propanoyl-CoA <=> Propenoyl-CoA. Propanoyl-CoA + Oxygen <=> Propenoyl-CoA + Hydrogen peroxide (R12356, EC 1.3.3.6). Catalysed by acyl-CoA oxidase: HWN34_12285, HWN34_28885.
* Propenoyl-CoA <=> 3-Hydroxypropionyl-CoA. 3-Hydroxypropionyl-CoA <=> Propenoyl-CoA + H2O (R03045, EC 4.2.1.17). Catalysed by enoyl-CoA hydratase: HWN34_07585; 3-hydroxyacyl-CoA dehydrogenase / enoyl-CoA hydratase / 3-hydroxybutyryl-CoA epimerase: HWN34_02445.
* 3-Oxopropanoate => Acetyl-CoA. 3-Oxopropanoate + CoA + NAD+ <=> Acetyl-CoA + CO2 + NADH + H+ (R00705, EC 1.2.1.18, 1.2.1.27). Catalysed by malonate-semialdehyde dehydrogenase (acetylating) / methylmalonate-semialdehyde dehydrogenase: HWN34_21410.
* 3-Oxopropanoate => Acetyl-CoA. 3-Oxopropanoate + CoA + NADP+ <=> Acetyl-CoA + CO2 + NADPH + H+ (R00706, EC 1.2.1.18). Catalysed by malonate-semialdehyde dehydrogenase (acetylating) / methylmalonate-semialdehyde dehydrogenase: HWN34_21410.
* (Z)-But-2-ene-1,2,3-tricarboxylate <=> (2S,3R)-3-Hydroxybutane-1,2,3-tricarboxylate. (2S,3R)-3-Hydroxybutane-1,2,3-tricarboxylate <=> (Z)-But-2-ene-1,2,3-tricarboxylate + H2O (R04425, EC 4.2.1.99). Catalysed by aconitate hydratase A / 2-methylisocitrate dehydratase: acnA (HWN34_04585).
* (2S,3R)-3-Hydroxybutane-1,2,3-tricarboxylate <=> Succinate. (2S,3R)-3-Hydroxybutane-1,2,3-tricarboxylate <=> Pyruvate + Succinate (R00409, EC 4.1.3.30). Catalysed by isocitrate/methylisocitrate lyase: aceA (HWN34_16175).
* Propanoyl-CoA <=> Propionyladenylate. Propionyladenylate + CoA <=> AMP + Propanoyl-CoA (R00926, EC 6.2.1.1, 6.2.1.17). Catalysed by acetyl-CoA synthetase: HWN34_03925, acs (HWN34_14020); propionyl-CoA synthetase: HWN34_23230.
* Propionyladenylate <=> Propanoate. ATP + Propanoate <=> Diphosphate + Propionyladenylate (R01354, EC 6.2.1.1, 6.2.1.17). Catalysed by acetyl-CoA synthetase: HWN34_03925, acs; propionyl-CoA synthetase: HWN34_23230.
* Propanoyl phosphate <=> Propanoyl-CoA. Propanoyl-CoA + Orthophosphate <=> Propanoyl phosphate + CoA (R00921, EC 2.3.1.8). Catalysed by phosphate acetyltransferase: pta (HWN34_07720).
* Thiamin diphosphate + 2-Oxobutanoate => 2-(alpha-Hydroxypropyl)thiamine diphosphate. 2-Oxobutanoate + Thiamin diphosphate <=> 2-(alpha-Hydroxypropyl)thiamine diphosphate + CO2 (R10996, EC 1.2.4.4). Catalysed by 2-oxoisovalerate dehydrogenase E1 component subunit alpha: pdhA (HWN34_15630), pdhA (HWN34_15695); 2-oxoisovalerate dehydrogenase E1 component subunit beta: HWN34_15635, HWN34_15700.
* 2-(alpha-Hydroxypropyl)thiamine diphosphate + Enzyme N6-(lipoyl)lysine <=> Enzyme N6-(S-propyldihydrolipoyl)lysine + Thiamin diphosphate (R10997, EC 1.2.4.4). Catalysed by 2-oxoisovalerate dehydrogenase E1 component subunit alpha: pdhA; 2-oxoisovalerate dehydrogenase E1 component subunit beta: HWN34_15635, HWN34_15700.
* Enzyme N6-(S-propyldihydrolipoyl)lysine => Enzyme N6-(dihydrolipoyl)lysine + Propanoyl-CoA. Propanoyl-CoA + Enzyme N6-(dihydrolipoyl)lysine <=> CoA + Enzyme N6-(S-propyldihydrolipoyl)lysine (R10998, EC 2.3.1.168). Catalysed by 2-oxoisovalerate dehydrogenase E2 component (dihydrolipoyl transacylase): HWN34_15640, HWN34_15705.
* Enzyme N6-(dihydrolipoyl)lysine => Enzyme N6-(lipoyl)lysine. Enzyme N6-(dihydrolipoyl)lysine + NAD+ <=> Enzyme N6-(lipoyl)lysine + NADH + H+ (R07618, EC 1.8.1.4). Catalysed by dihydrolipoyl dehydrogenase: lpdA (HWN34_04090), lpdA (HWN34_23755).
* Propanoate <=> Propanoyl phosphate. ATP + Propanoate <=> ADP + Propanoyl phosphate (R01353, EC 2.7.2.1). Catalysed by acetate kinase: HWN34_07725.
* beta-Alanine <=> 3-Oxopropanoate. beta-Alanine + 2-Oxoglutarate <=> 3-Oxopropanoate + L-Glutamate (R00908, EC 2.6.1.19). Catalysed by 4-aminobutyrate aminotransferase / (S)-3-amino-2-methylpropionate transaminase / 5-aminovalerate transaminase: gabT (HWN34_06520).
* Acetyl-CoA => Malonyl-CoA. ATP + Acetyl-CoA + HCO3- <=> ADP + Orthophosphate + Malonyl-CoA (R00742, EC 6.4.1.2). Catalysed by acetyl-CoA/propionyl-CoA/long-chain acyl-CoA carboxylase, biotin carboxylase, biotin carboxyl carrier protein: HWN34_20310.
* (S)-Methylmalonate semialdehyde => Propanoyl-CoA. (S)-Methylmalonate semialdehyde + CoA + NAD+ <=> Propanoyl-CoA + CO2 + NADH + H+ (R00935, EC 1.2.1.27). Catalysed by malonate-semialdehyde dehydrogenase (acetylating) / methylmalonate-semialdehyde dehydrogenase: HWN34_21410.
* Succinate <=> Succinyl-CoA. ATP + Succinate + CoA <=> ADP + Orthophosphate + Succinyl-CoA (R00405, EC 6.2.1.5). Catalysed by succinyl-CoA synthetase alpha subunit: sucD (HWN34_19585); succinyl-CoA synthetase beta subunit: sucC (HWN34_19580).

## Compounds on the reference map, across all species
Acetyl-CoA; Succinate; Thiamin diphosphate; Malonyl-CoA; Succinyl-CoA; beta-Alanine; Propanoyl-CoA; 2-Oxobutanoate; Glycerone phosphate; Propanoate; (S)-Lactate; 3-Oxopropanoate; (S)-Lactaldehyde; Propanal; Acrylic acid; Methylglyoxal; Propane-1,2-diol; (S)-Methylmalonyl-CoA; Propynoate; Lactoyl-CoA; Propenoyl-CoA; 3-Hydroxypropanoate; (R)-Methylmalonyl-CoA; Methylmalonate; 2-Methylcitrate; beta-Alanyl-CoA; Propanoyl phosphate; (Z)-But-2-ene-1,2,3-tricarboxylate; (2S,3R)-3-Hydroxybutane-1,2,3-tricarboxylate; Hydroxyacetone; 3-Hydroxypropionyl-CoA; Propane-1-ol; Propionyladenylate; 2-Hydroxybutanoic acid; 3-Oxopropionyl-CoA; (S)-Methylmalonate semialdehyde; Enzyme N6-(lipoyl)lysine; Enzyme N6-(dihydrolipoyl)lysine; 2-(alpha-Hydroxypropyl)thiamine diphosphate; Enzyme N6-(S-propyldihydrolipoyl)lysine; 2-Methyl-trans-aconitate

Name of this pathway: Propanoate metabolism - Streptomyces violascens
KEGG pathway svio00640
Class: Metabolism > Carbohydrate metabolism

## Modules complete in this genome
* Propanoyl-CoA metabolism, propanoyl-CoA => succinyl-CoA (M00741)

## Related pathways
* Glycolysis / Gluconeogenesis; Citrate cycle (TCA cycle); Glycine, serine and threonine metabolism; Cysteine and methionine metabolism; Valine, leucine and isoleucine degradation; beta-Alanine metabolism; Pyruvate metabolism; C5-Branched dibasic acid metabolism; Pantothenate and CoA biosynthesis
